Pathway: Carbon fixation in photosynthetic organisms - Pseudactinotalea sp. HY158
KEGG pathway psei00710
Organism: Pseudactinotalea sp. HY158 (Prokaryotes > Bacteria > Actinomycetota > Pseudactinotalea)
Projected from a reference pathway through KEGG orthologs, so not all of it need apply to this organism.
Class: Metabolism > Energy metabolism

[CAM (Crassulacean acid metabolism), dark (module M00168, complete in this genome)]
1. Phosphoenolpyruvate + CO2 => Oxaloacetate. Orthophosphate + Oxaloacetate <=> H2O + Phosphoenolpyruvate + CO2 (R00345, EC 4.1.1.31). Catalysed by phosphoenolpyruvate carboxylase: GCE65_12260.
2. Oxaloacetate => (S)-Malate. (S)-Malate + NAD+ <=> Oxaloacetate + NADH + H+ (R00342, EC 1.1.1.37). Catalysed by malate dehydrogenase: GCE65_13180.

[Reductive pentose phosphate cycle (Calvin cycle) (module M00165, partly present)]
1. CO2 + D-Ribulose 1,5-bisphosphate => 3-Phospho-D-glycerate. Reaction R00024. No gene is listed for this step.
2. 3-Phospho-D-glycerate => 3-Phospho-D-glyceroyl phosphate. ATP + 3-Phospho-D-glycerate <=> ADP + 3-Phospho-D-glyceroyl phosphate (R01512, EC 2.7.2.3). Catalysed by phosphoglycerate kinase: pgk (GCE65_06680).
3. 3-Phospho-D-glyceroyl phosphate => D-Glyceraldehyde 3-phosphate. D-Glyceraldehyde 3-phosphate + Orthophosphate + NAD+ <=> 3-Phospho-D-glyceroyl phosphate + NADH + H+ (R01061, EC 1.2.1.12). Catalysed by glyceraldehyde 3-phosphate dehydrogenase (phosphorylating): gap (GCE65_06675).
4. D-Glyceraldehyde 3-phosphate <=> Glycerone phosphate (R01015, EC 5.3.1.1). Catalysed by triosephosphate isomerase (TIM): GCE65_06685.
5. D-Glyceraldehyde 3-phosphate + Glycerone phosphate => D-Fructose 1,6-bisphosphate. D-Fructose 1,6-bisphosphate <=> Glycerone phosphate + D-Glyceraldehyde 3-phosphate (R01068, EC 4.1.2.13). Catalysed by fructose-bisphosphate aldolase, class II: GCE65_12855, fbaA (GCE65_14990).
6. D-Fructose 1,6-bisphosphate => D-Fructose 6-phosphate. Reaction R00762. No gene is listed for this step.
7. D-Fructose 6-phosphate + D-Glyceraldehyde 3-phosphate <=> D-Erythrose 4-phosphate + D-Xylulose 5-phosphate (R01067, EC 2.2.1.1). Catalysed by transketolase: GCE65_06720, GCE65_09420, GCE65_09425.
8. D-Erythrose 4-phosphate + Glycerone phosphate => Sedoheptulose 1,7-bisphosphate. Sedoheptulose 1,7-bisphosphate <=> Glycerone phosphate + D-Erythrose 4-phosphate (R01829, EC 4.1.2.13). Catalysed by fructose-bisphosphate aldolase, class II: GCE65_12855, fbaA.
9. From the product of step 7: D-Erythrose 4-phosphate + D-Fructose 6-phosphate => Sedoheptulose 7-phosphate + D-Glyceraldehyde 3-phosphate. Sedoheptulose 7-phosphate + D-Glyceraldehyde 3-phosphate <=> D-Erythrose 4-phosphate + D-Fructose 6-phosphate (R08575, EC 2.2.1.2). Catalysed by transaldolase: tal (GCE65_06715), GCE65_11765.
10. From the product of step 8: Sedoheptulose 1,7-bisphosphate => Sedoheptulose 7-phosphate. Reaction R01845. No gene is listed for this step.
11. Sedoheptulose 7-phosphate + D-Glyceraldehyde 3-phosphate <=> D-Ribose 5-phosphate + D-Xylulose 5-phosphate (R01641, EC 2.2.1.1). Catalysed by transketolase: GCE65_06720, GCE65_09420, GCE65_09425.
12. D-Ribose 5-phosphate <=> D-Ribulose 5-phosphate (R01056, EC 5.3.1.6). Catalysed by ribose 5-phosphate isomerase B: GCE65_00445, GCE65_11475, GCE65_11715.
13. From the product of step 11: D-Xylulose 5-phosphate => D-Ribulose 5-phosphate. D-Ribulose 5-phosphate <=> D-Xylulose 5-phosphate (R01529, EC 5.1.3.1). Catalysed by ribulose-phosphate 3-epimerase: rpe (GCE65_07550), GCE65_11720.
14. D-Ribulose 5-phosphate => D-Ribulose 1,5-bisphosphate. Reaction R01523. No gene is listed for this step.

[Further reactions]
- Pyruvate => Phosphoenolpyruvate. ATP + Pyruvate + Orthophosphate <=> AMP + Phosphoenolpyruvate + Diphosphate (R00206, EC 2.7.9.1). Catalysed by pyruvate, orthophosphate dikinase: GCE65_15230.

[Modules complete in this genome]
- CAM (Crassulacean acid metabolism), dark (M00168)
